MapMan bin: Photosynthesis > carbon dioxide-bicarbonate interconversion
Species: Physcomitrium patens
Database: MapMan bin assignment (PLAZA 5.0)
Identifier: 1.5
Parent bin: Photosynthesis
Child terms with annotated genes: Photosynthesis > carbon dioxide-bicarbonate interconversion > alpha-type carbonic anhydrase (13); Photosynthesis > carbon dioxide-bicarbonate interconversion > beta-type carbonic anhydrase (6)

Photosynthesis > carbon dioxide-bicarbonate interconversion > alpha-type carbonic anhydrase (13):
- LOC112295484 (uncharacterized LOC112295484)
- Pp3c7_9520
- Pp3c7_9500
- Pp3c7_9490
- Pp3c26_6961
- Pp3c20_17520
- Pp3c7_9420
- calp
- LOC112284412 (dioscorin DB3S)
- Pp3c3_25570
- Pp3c7_9400
- Pp3c7_9610
- Pp3c7_9630

Photosynthesis > carbon dioxide-bicarbonate interconversion > beta-type carbonic anhydrase (6):
LOC112273205, LOC112276392, LOC112284757, LOC112286940, LOC112293188, LOC112296080
